Organism: Candidatus Accumulibacter aalborgensis. Proteins placed by automatic annotation (unreviewed entries).

Sub-pathway: L-homocysteine from S-adenosyl-L-homocysteine
Step 1 of 1: adenosylhomocysteinase (EC 3.13.2.1). Genes: ahcY (ACCAA_660059, A0A1A8XY84)
  S-adenosyl-L-homocysteine + H2O = L-homocysteine + adenosine [RHEA:21708]

Pathway: L-homocysteine biosynthesis (amino-acid biosynthesis) in Candidatus Accumulibacter aalborgensis.
